Organism: Rhizobium azibense. Proteins placed by automatic annotation (unreviewed entries).

Sub-pathway: acetyl-CoA from acetate
Step 1 of 2: acetate kinase (EC 2.7.2.1). Genes: ackA (EV130_11534, A0A4R3QB52), ackA (EV130_102223, A0A4R3R253)
  acetate + ATP = acetyl phosphate + ADP [RHEA:11352]

Pathway: acetyl-CoA biosynthesis (metabolic intermediate biosynthesis) in Rhizobium azibense.
